Pathway: Autophagy - animal - Megalopta genalis
KEGG pathway mgen04140
Organism: Megalopta genalis (Eukaryotes > Animals > Insects > Hymenoptera)
The steps and any description are KEGG's general ones. This genome's genes are matched to them by orthology.
Class: Cellular Processes > Transport and catabolism

Autophagy (or macroautophagy) is a cellular catabolic pathway involving in protein degradation, organelle turnover, and non-selective breakdown of cytoplasmic components, which is evolutionarily conserved among eukaryotes and exquisitely regulated. This progress initiates with production of the autophagosome, a double-membrane intracellular structure of reticular origin that engulfs cytoplasmic contents and ultimately fuses with lysosomes for cargo degradation. Autophagy is regulated in response to extra- or intracellular stress and signals such as starvation, growth factor deprivation and ER stress. Constitutive level of autophagy plays an important role in cellular homeostasis and maintains quality control of essential cellular components.

## Interactions and regulation (reference wiring, genes placed by orthology)
- ILP-2/117222065 [INS] activates chico.
- ILP-2/117222065 [INS] indirectly activates Ras85D/Ras64B/117222564 [MRAS].
- chico activates Pi3K92E/Pi3K21B.
- Pi3K92E/Pi3K21B activates Phosphatidylinositol-3,4,5-trisphosphate by phosphorylation.
- Phosphatidylinositol-3,4,5-trisphosphate activates Pdk1/117223605 [PDPK1].
- Pdk1/117223605 [PDPK1] activates Akt by phosphorylation.
- Akt inhibits the complex of gig + Tsc1 by phosphorylation.
- The complex of gig + Tsc1 inhibits Rheb.
- Rheb activates the complex of raptor + Tor + PRAS40 + Lst8.
- The complex of raptor + Tor + PRAS40 + Lst8 activates Tap42 and 117223186 [RPS6KB]/117223803 [RPS6KB].
- The complex of raptor + Tor + PRAS40 + Lst8 inhibits Atg1 and Atg13 by phosphorylation.
- 117223186 [RPS6KB]/117223803 [RPS6KB] indirectly inhibits chico.
- Tap42 activates mts.
- mts inhibits Atg1 by dephosphorylation.
- Atg1 activates Atg2, Atg17, Atg13, Atg6 and 117221010 [AMBRA1] by phosphorylation.
- Atg1 activates Atg14.
- Atg1 binds Atg101.
- Atg13 activates Atg9, Atg14 and 117220577 [VMP1].
- Atg13 binds Atg17 and Atg101.
- Atg17 activates 117219214 [ATG16L1].
- 117220577 [VMP1] activates Atg6.
- Atg6 activates 117228786 [NRBF2] and Pi3K59F.
- 117228786 [NRBF2] activates Pi3K59F.
- Pi3K59F activates 1-Phosphatidyl-D-myo-inositol by phosphorylation.
- Atg14 activates 117228786 [NRBF2].
- Atg14 binds Atg6.
- Atg2 binds Atg18a/117223933 [WDR45]/117225213 [WDR45].
- Atg18a/117223933 [WDR45]/117225213 [WDR45] activates 117219214 [ATG16L1].
- 117221010 [AMBRA1] activates Atg6 by phosphorylation.
- 117221010 [AMBRA1] activates 117219535 [TRAF6].
- 117219535 [TRAF6] activates Atg1 by ubiquitination.
- Ras85D/Ras64B/117222564 [MRAS] indirectly activates Pdk1/117223605 [PDPK1].
- Pten inhibits Phosphatidylinositol-3,4,5-trisphosphate by dephosphorylation.
- Dsor1 activates rl by phosphorylation.
- rl activates the complex of gig + Tsc1 by phosphorylation.
- Rab8/117219856 [RAB39B] binds GDP.
- Rab8/117219856 [RAB39B] binds GTP.
- Rab8/117219856 [RAB39B] activates ref(2)P.
- sima indirectly activates BNIP3.
- BNIP3 inhibits Rheb and 117228087 [BCL2L1].
- 117228087 [BCL2L1] inhibits Atg6.
- The complex of RagA-B + RagC-D activates the complex of raptor + Tor + PRAS40 + Lst8.
- Lst8 binds Tor.
- Pka-C1/117228417 [PKA] activates PRAS40 by phosphorylation.
- Pka-C1/117228417 [PKA] inhibits Atg1, Atg13 and Atg8a by phosphorylation.
- PRAS40 inhibits Tor and raptor.
- raptor binds Tor.
- 117229669 [ITPR1] inhibits Atg6.
- TP53INP activates 117220577 [VMP1] and Atg8a.
- Syx17 activates Atg14.
- 117217525 [SUPT20H] activates Atg9.
- EndoB activates Uvrag and Atg9.
- Uvrag indirectly inhibits Atg14.
- Uvrag activates Rubicon and Atg6.
- Rubicon indirectly inhibits Pi3K59F.
- Ire1 indirectly activates bsk.
- bsk inhibits 117228087 [BCL2L1] by phosphorylation.
- 117221534 [EIF2AK3] activates eIF2alpha by phosphorylation.
- Gcn2 activates eIF2alpha by phosphorylation.
- 117218427 [DAPK] activates Atg6 by phosphorylation.
- 117218371 [HMGB1] activates Atg6.
- Vps15 activates Pi3K59F.
- 117226851 [MTMR3_4] inhibits 1-Phosphatidyl-1D-myo-inositol 3-phosphate by dephosphorylation.
- 1-Phosphatidyl-1D-myo-inositol 3-phosphate activates Atg18a/117223933 [WDR45]/117225213 [WDR45] and 117229968 [ZFYVE1].
- EDTP inhibits 1-Phosphatidyl-1D-myo-inositol 3-phosphate by dephosphorylation.
- Atg7 activates Atg12 and Atg8a.
- Atg12 binds Atg5.
- Atg10 activates Atg12.
- 117219214 [ATG16L1] binds the complex of Atg5 + Atg12.
- The complex of Atg12 + Atg5 + 117219214 [ATG16L1] activates Atg3.
- The complex of Atg12 + Atg5 + 117219214 [ATG16L1] indirectly activates Atg8a.
- Atg3 activates Atg8a.
- Atg4a/Atg4b activates Atg8a.
- Phosphatidylethanolamine binds Atg8a.
- Atg8a binds ref(2)P/bchs.
- ref(2)P/bchs binds RpL40 group (RpL40, RpS27A, 117224649 [RP-S27Ae], 117218624 [UBB_C], Ubi-p63E).
- Atg8a binds Epg5, Vps11 group (Vps11, Vps16A, dor, car, Vps39, lt), Bruce and Grasp65.
- Epg5 binds Rab7.
- Grasp65 binds Lamp1.
- Vps11 group binds Rab7.

## Genes
- 117222065: insulin-like growth factor I [K04526]
- ILP-2 (117226338): LIRP [K04526]
- chico (117221395): insulin receptor substrate 1 isoform X1 [K16172]
- Pi3K92E (117229750): phosphatidylinositol 4,5-bisphosphate 3-kinase catalytic subunit delta isoform [K00922; EC 2.7.1.153]
- Pi3K21B (117229216): uncharacterized protein LOC117229216 isoform X1 [K02649]
- 117223605: 3-phosphoinositide-dependent protein kinase 1-like [K06276; EC 2.7.11.1]
- Pdk1 (117223651): putative 3-phosphoinositide-dependent protein kinase 2 [K06276; EC 2.7.11.1]
- Akt (117225390): RAC serine/threonine-protein kinase isoform X1 [K04456; EC 2.7.11.1]
- Pten (117217897): phosphatidylinositol 3,4,5-trisphosphate 3-phosphatase and dual-specificity protein phosphatase PTEN isoform X1 [K01110; EC 3.1.3.16, 3.1.3.48, 3.1.3.67]
- Ras85D (117229477): ras-like protein 1 [K07827]
- 117222564: ras-related protein M-Ras-like [K07831]
- Ras64B (117226960): ras-like protein 2 [K07830]
- Dsor1 (117223562): dual specificity mitogen-activated protein kinase kinase dSOR1 isoform X1 [K04368; EC 2.7.12.2]
- rl (117223182): mitogen-activated protein kinase 1 [K04371; EC 2.7.11.24]
- sima (117217608): protein similar isoform X1 [K08268]
- gig (117227085): tuberin isoform X1 [K07207]
- Tsc1 (117228943): hamartin [K07206]
- BNIP3 (117221107): BCL2/adenovirus E1B 19 kDa protein-interacting protein 3 [K15464]
- Rheb (117228493): GTP-binding protein Rheb homolog [K07208]
- raptor (117225495): regulatory-associated protein of mTOR isoform X1 [K07204]
- Tor (117230032): serine/threonine-protein kinase mTOR [K07203; EC 2.7.11.1]
- PRAS40 (117218460): uncharacterized protein LOC117218460 isoform X1 [K16184]
- Lst8 (117221356): target of rapamycin complex subunit lst8 [K08266]
- 117223186: ribosomal protein S6 kinase beta-1-like [K04688; EC 2.7.11.1]
- 117223803: ribosomal protein S6 kinase beta-1-like isoform X1 [K04688; EC 2.7.11.1]
- Tap42 (117223301): immunoglobulin-binding protein 1b [K17606]
- mts (117224582): serine/threonine-protein phosphatase 2A catalytic subunit alpha isoform [K04382; EC 3.1.3.16]
- Atg1 (117218126): serine/threonine-protein kinase unc-51 isoform X1 [K08269; EC 2.7.11.1]
- Atg13 (117222970): autophagy-related protein 13 homolog isoform X1 [K08331]
- Atg101 (117223404): autophagy-related protein 101 [K19730]
- Atg17 (117225519): RB1-inducible coiled-coil protein 1-like isoform X1 [K17589]
- Atg2 (117227845): autophagy-related protein 2 homolog B isoform X1 [K17906]
- Atg18a (117224247): WD repeat domain phosphoinositide-interacting protein 2-like isoform X1 [K17908]
- 117223933: WD repeat domain phosphoinositide-interacting protein 4-like [K22991]
- 117225213: WD repeat domain phosphoinositide-interacting protein 3 [K22991]
- Atg9 (117220947): autophagy-related protein 9A isoform X1 [K17907]
- 117217525: transcription factor SPT20 homolog isoform X1 [K21245]
- Rab8 (117222410): ras-related protein Rab-8A-like isoform X1 [K07901]
- 117219856: ras-related protein Rab-39B [K07925]
- ref(2)P (117217837): sequestosome-1 [K14381]
- IKKepsilon (117221678): serine/threonine-protein kinase TBK1 [K05410; EC 2.7.11.10]
- Rab1 (117226713): ras-related protein Rab-1A [K07874]
- RagA-B (117219972): ras-related GTP-binding protein A [K16185]
- RagC-D (117228755): ras-related GTP-binding protein D isoform X1 [K16186]
- Lkb1 (117223935): serine/threonine-protein kinase STK11 isoform X1 [K07298; EC 2.7.11.1]
- Pka-C1 (117225072): cAMP-dependent protein kinase catalytic subunit 1 [K04345; EC 2.7.11.11]
- 117228417: cAMP-dependent protein kinase catalytic subunit 1-like [K04345; EC 2.7.11.11]
- bsk (117217903): stress-activated protein kinase JNK [K04440; EC 2.7.11.24]
- 117228087: uncharacterized protein LOC117228087 [K04570]
- Atg6 (117227335): beclin-1-like protein isoform X1 [K08334]
- 117228786: nuclear receptor-binding factor 2-like [K21246]
- Vps15 (117229266): phosphoinositide 3-kinase regulatory subunit 4 [K08333; EC 2.7.11.1]
- Pi3K59F (117219007): phosphatidylinositol 3-kinase catalytic subunit type 3 [K00914; EC 2.7.1.137]
- Atg14 (117223726): beclin 1-associated autophagy-related key regulator [K17889]
- 117221010: activating molecule in BECN1-regulated autophagy protein 1-like isoform X1 [K17985]
- 117219535: TNF receptor-associated factor 6-like [K03175; EC 2.3.2.27]
- TP53INP (117221055): tumor protein p53-inducible nuclear protein 2 isoform X1 [K21247]
- 117220577: vacuole membrane protein 1-like isoform X1 [K21248]
- Syx17 (117228741): syntaxin-17 [K08491]
- Uvrag (117225067): UV radiation resistance-associated protein [K21249]
- EndoB (117226078): endophilin-B1 isoform X1 [K11248]
- Rubicon (117225415): run domain Beclin-1-interacting and cysteine-rich domain-containing protein-like isoform X1 [K19330]
- 117224316: uncharacterized protein LOC117224316 isoform X1 [K07359; EC 2.7.11.17]
- 117224228: mitogen-activated protein kinase kinase kinase 7-like [K04427; EC 2.7.11.25]
- Ire1 (117225962): serine/threonine-protein kinase/endoribonuclease IRE1 [K08852; EC 2.7.11.1, 3.1.26.-]
- 117229669: inositol 1,4,5-trisphosphate receptor isoform X1 [K04958]
- 117218427: death-associated protein kinase 1-like isoform X1 [K08803; EC 2.7.11.1]
- 117218371: high mobility group protein DSP1-like [K10802]
- 117221534: eukaryotic translation initiation factor 2-alpha kinase [K08860; EC 2.7.11.1]
- Gcn2 (117223096): eIF-2-alpha kinase GCN2 isoform X1 [K16196; EC 2.7.11.1]
- eIF2alpha (117224184): eukaryotic translation initiation factor 2 subunit 1 [K03237]
- 117226851: myotubularin-related protein 3 isoform X1 [K18082; EC 3.1.3.48, 3.1.3.64, 3.1.3.95]
- EDTP (117224324): myotubularin-related protein 14 [K18086; EC 3.1.3.64, 3.1.3.95]
- 117229968: zinc finger FYVE domain-containing protein 1-like isoform X1 [K17603]
- Atg12 (117225969): autophagy protein 12-like isoform X1 [K08336]
- Atg5 (117218081): autophagy protein 5 [K08339]
- 117219214: autophagy-related protein 16-1-like isoform X1 [K17890]
- Atg7 (117226785): ubiquitin-like modifier-activating enzyme atg7 isoform X1 [K08337]
- Atg10 (117229878): ubiquitin-like-conjugating enzyme ATG10 [K17888]
- Atg3 (117228496): ubiquitin-like-conjugating enzyme ATG3 [K08343]
- Atg8a (117226253): gamma-aminobutyric acid receptor-associated protein [K08341]
- Atg4a (117221668): cysteine protease ATG4B isoform X1 [K08342; EC 3.4.22.-]
- Atg4b (117229923): cysteine protease ATG4C isoform X1 [K08342; EC 3.4.22.-]
- bchs (117227364): WD repeat and FYVE domain-containing protein 3 isoform X1 [K22262]
- RpL40 (117227162): ubiquitin-60S ribosomal protein L40 [K02927]
- RpS27A (117223416): ubiquitin-40S ribosomal protein S27a [K02977]
- 117224649: ubiquitin-40S ribosomal protein S27a [K02977]
- 117218624: polyubiquitin-C [K08770]
- Ubi-p63E (117229618): polyubiquitin-A isoform X1 [K08770]
- Ykt6 (117224077): synaptobrevin homolog YKT6-like [K08516]
- 117224078: synaptobrevin homolog YKT6-like [K08516]
- Syx7 (117228539): syntaxin-7 [K08488]
- Epg5 (117218136): ectopic P granules protein 5 homolog isoform X1 [K23883]
- Vps11 (117222896): vacuolar protein sorting-associated protein 11 homolog [K20179]
- Vps16A (117220799): vacuolar protein sorting-associated protein 16 homolog [K20180]
- dor (117226209): vacuolar protein sorting-associated protein 18 homolog isoform X1 [K20181]
- car (117224784): vacuolar protein sorting-associated protein 33A [K20182]
- Vps39 (117224733): vam6/Vps39-like protein [K20183]
- lt (117226098): vacuolar protein sorting-associated protein 41 homolog [K20184]
- Bruce (117219355): baculoviral IAP repeat-containing protein 6 [K10586; EC 2.3.2.23]
- Grasp65 (117228617): Golgi reassembly-stacking protein 2 [K26797]
- Rab7 (117218894): ras-related protein rab7 [K07897; EC 3.6.5.2]
- Lamp1 (117220821): lysosome-associated membrane glycoprotein 1-like [K06528]
- cathD (117227009): lysosomal aspartic protease [K01379; EC 3.4.23.5]
- CtsL1 (117227429): cathepsin L isoform X1 [K01365; EC 3.4.22.15]
